# Fatty acid degradation - Rhodococcus oxybenzonivorans
KEGG pathway roz00071
Organism: Rhodococcus oxybenzonivorans (Prokaryotes > Bacteria > Actinomycetota > Rhodococcus)
Genes are placed on KEGG's reference pathway by orthology. The organism may not use every step.
Class: Metabolism > Lipid metabolism

[beta-Oxidation (module M00087, complete in this genome)]
1. Palmitoyl-CoA => trans-Hexadec-2-enoyl-CoA. Palmitoyl-CoA + FAD <=> trans-Hexadec-2-enoyl-CoA + FADH2 (R01279, EC 1.3.3.6, 1.3.8.7, 1.3.8.8). Catalysed by acyl-CoA oxidase: CBI38_07880; acyl-CoA dehydrogenase: CBI38_00730, CBI38_05335, CBI38_05360, CBI38_05390, CBI38_06130, CBI38_08390, CBI38_08885, CBI38_16330, CBI38_16475, CBI38_17750, CBI38_18780, CBI38_21155, CBI38_21470, CBI38_22380, CBI38_25155, CBI38_26875, CBI38_26905, CBI38_28085, CBI38_33420, CBI38_34480, CBI38_34825; long-chain-acyl-CoA dehydrogenase: CBI38_01660, CBI38_02360, CBI38_17375, CBI38_26695, CBI38_34390.
2. trans-Hexadec-2-enoyl-CoA <=> (S)-3-Hydroxyhexadecanoyl-CoA. (S)-3-Hydroxyhexadecanoyl-CoA <=> trans-Hexadec-2-enoyl-CoA + H2O (R04738, EC 4.2.1.17). Catalysed by enoyl-CoA hydratase: CBI38_01015, CBI38_02330, CBI38_18515; 3-hydroxyacyl-CoA dehydrogenase / enoyl-CoA hydratase / 3-hydroxybutyryl-CoA epimerase: CBI38_02905, CBI38_35110.
3. (S)-3-Hydroxyhexadecanoyl-CoA <=> 3-Oxopalmitoyl-CoA. (S)-3-Hydroxyhexadecanoyl-CoA + NAD+ <=> 3-Oxopalmitoyl-CoA + NADH + H+ (R04737, EC 1.1.1.35). Catalysed by 3-hydroxyacyl-CoA dehydrogenase / enoyl-CoA hydratase / 3-hydroxybutyryl-CoA epimerase: CBI38_02905, CBI38_35110; 3-hydroxyacyl-CoA dehydrogenase: CBI38_14905.
4. 3-Oxopalmitoyl-CoA <=> Tetradecanoyl-CoA + Acetyl-CoA. Tetradecanoyl-CoA + Acetyl-CoA <=> CoA + 3-Oxopalmitoyl-CoA (R03991, EC 2.3.1.16). Catalysed by acetyl-CoA acyltransferase: CBI38_00940, CBI38_01640, CBI38_04325, CBI38_04955, CBI38_05355, CBI38_17050, CBI38_23670, CBI38_26130, CBI38_26680, CBI38_28075, CBI38_30050, CBI38_34360.
5. Tetradecanoyl-CoA => trans-Tetradec-2-enoyl-CoA. Tetradecanoyl-CoA + FAD <=> trans-Tetradec-2-enoyl-CoA + FADH2 (R03990, EC 1.3.3.6, 1.3.8.7, 1.3.8.8). Catalysed by acyl-CoA oxidase: CBI38_07880; acyl-CoA dehydrogenase: CBI38_00730, CBI38_05335, CBI38_05360, CBI38_05390, CBI38_06130, CBI38_08390, CBI38_08885, CBI38_16330, CBI38_16475, CBI38_17750, CBI38_18780, CBI38_21155, CBI38_21470, CBI38_22380, CBI38_25155, CBI38_26875, CBI38_26905, CBI38_28085, CBI38_33420, CBI38_34480, CBI38_34825; long-chain-acyl-CoA dehydrogenase: CBI38_01660, CBI38_02360, CBI38_17375, CBI38_26695, CBI38_34390.
6. trans-Tetradec-2-enoyl-CoA <=> (S)-3-Hydroxytetradecanoyl-CoA. (S)-3-Hydroxytetradecanoyl-CoA <=> trans-Tetradec-2-enoyl-CoA + H2O (R04740, EC 4.2.1.17). Catalysed by enoyl-CoA hydratase: CBI38_01015, CBI38_02330, CBI38_18515; 3-hydroxyacyl-CoA dehydrogenase / enoyl-CoA hydratase / 3-hydroxybutyryl-CoA epimerase: CBI38_02905, CBI38_35110.
7. (S)-3-Hydroxytetradecanoyl-CoA <=> 3-Oxotetradecanoyl-CoA. (S)-3-Hydroxytetradecanoyl-CoA + NAD+ <=> 3-Oxotetradecanoyl-CoA + NADH (R04739, EC 1.1.1.35). Catalysed by 3-hydroxyacyl-CoA dehydrogenase / enoyl-CoA hydratase / 3-hydroxybutyryl-CoA epimerase: CBI38_02905, CBI38_35110; 3-hydroxyacyl-CoA dehydrogenase: CBI38_14905.
8. 3-Oxotetradecanoyl-CoA <=> Lauroyl-CoA + Acetyl-CoA. Lauroyl-CoA + Acetyl-CoA <=> CoA + 3-Oxotetradecanoyl-CoA (R03858, EC 2.3.1.16). Catalysed by acetyl-CoA acyltransferase: CBI38_00940, CBI38_01640, CBI38_04325, CBI38_04955, CBI38_05355, CBI38_17050, CBI38_23670, CBI38_26130, CBI38_26680, CBI38_28075, CBI38_30050, CBI38_34360.
9. Lauroyl-CoA => 2-trans-Dodecenoyl-CoA. Lauroyl-CoA + FAD <=> 2-trans-Dodecenoyl-CoA + FADH2 (R03857, EC 1.3.3.6, 1.3.8.7, 1.3.8.8). Catalysed by acyl-CoA oxidase: CBI38_07880; acyl-CoA dehydrogenase: CBI38_00730, CBI38_05335, CBI38_05360, CBI38_05390, CBI38_06130, CBI38_08390, CBI38_08885, CBI38_16330, CBI38_16475, CBI38_17750, CBI38_18780, CBI38_21155, CBI38_21470, CBI38_22380, CBI38_25155, CBI38_26875, CBI38_26905, CBI38_28085, CBI38_33420, CBI38_34480, CBI38_34825; long-chain-acyl-CoA dehydrogenase: CBI38_01660, CBI38_02360, CBI38_17375, CBI38_26695, CBI38_34390.
10. 2-trans-Dodecenoyl-CoA <=> (S)-3-Hydroxydodecanoyl-CoA. (S)-3-Hydroxydodecanoyl-CoA <=> 2-trans-Dodecenoyl-CoA + H2O (R04170, EC 4.2.1.17). Catalysed by enoyl-CoA hydratase: CBI38_01015, CBI38_02330, CBI38_18515; 3-hydroxyacyl-CoA dehydrogenase / enoyl-CoA hydratase / 3-hydroxybutyryl-CoA epimerase: CBI38_02905, CBI38_35110.
11. (S)-3-Hydroxydodecanoyl-CoA <=> 3-Oxododecanoyl-CoA. (S)-3-Hydroxydodecanoyl-CoA + NAD+ <=> 3-Oxododecanoyl-CoA + NADH + H+ (R04741, EC 1.1.1.35). Catalysed by 3-hydroxyacyl-CoA dehydrogenase / enoyl-CoA hydratase / 3-hydroxybutyryl-CoA epimerase: CBI38_02905, CBI38_35110; 3-hydroxyacyl-CoA dehydrogenase: CBI38_14905.
12. 3-Oxododecanoyl-CoA <=> Decanoyl-CoA + Acetyl-CoA. Decanoyl-CoA + Acetyl-CoA <=> CoA + 3-Oxododecanoyl-CoA (R04742, EC 2.3.1.16). Catalysed by acetyl-CoA acyltransferase: CBI38_00940, CBI38_01640, CBI38_04325, CBI38_04955, CBI38_05355, CBI38_17050, CBI38_23670, CBI38_26130, CBI38_26680, CBI38_28075, CBI38_30050, CBI38_34360.
13. Decanoyl-CoA => trans-Dec-2-enoyl-CoA. Decanoyl-CoA + FAD <=> trans-Dec-2-enoyl-CoA + FADH2 (R04754, EC 1.3.3.6, 1.3.8.7, 1.3.8.8). Catalysed by acyl-CoA oxidase: CBI38_07880; acyl-CoA dehydrogenase: CBI38_00730, CBI38_05335, CBI38_05360, CBI38_05390, CBI38_06130, CBI38_08390, CBI38_08885, CBI38_16330, CBI38_16475, CBI38_17750, CBI38_18780, CBI38_21155, CBI38_21470, CBI38_22380, CBI38_25155, CBI38_26875, CBI38_26905, CBI38_28085, CBI38_33420, CBI38_34480, CBI38_34825; long-chain-acyl-CoA dehydrogenase: CBI38_01660, CBI38_02360, CBI38_17375, CBI38_26695, CBI38_34390.
14. trans-Dec-2-enoyl-CoA <=> (S)-Hydroxydecanoyl-CoA. (S)-Hydroxydecanoyl-CoA <=> trans-Dec-2-enoyl-CoA + H2O (R04744, EC 4.2.1.17). Catalysed by enoyl-CoA hydratase: CBI38_01015, CBI38_02330, CBI38_18515; 3-hydroxyacyl-CoA dehydrogenase / enoyl-CoA hydratase / 3-hydroxybutyryl-CoA epimerase: CBI38_02905, CBI38_35110.
15. (S)-Hydroxydecanoyl-CoA <=> 3-Oxodecanoyl-CoA. (S)-Hydroxydecanoyl-CoA + NAD+ <=> 3-Oxodecanoyl-CoA + NADH + H+ (R04743, EC 1.1.1.35). Catalysed by 3-hydroxyacyl-CoA dehydrogenase: CBI38_14905.
16. 3-Oxodecanoyl-CoA <=> Octanoyl-CoA + Acetyl-CoA. Octanoyl-CoA + Acetyl-CoA <=> CoA + 3-Oxodecanoyl-CoA (R03778, EC 2.3.1.16). Catalysed by acetyl-CoA acyltransferase: CBI38_00940, CBI38_01640, CBI38_04325, CBI38_04955, CBI38_05355, CBI38_17050, CBI38_23670, CBI38_26130, CBI38_26680, CBI38_28075, CBI38_30050, CBI38_34360.
17. Octanoyl-CoA => trans-Oct-2-enoyl-CoA. Octanoyl-CoA + FAD <=> trans-Oct-2-enoyl-CoA + FADH2 (R03777, EC 1.3.3.6, 1.3.8.7, 1.3.8.8). Catalysed by acyl-CoA oxidase: CBI38_07880; acyl-CoA dehydrogenase: CBI38_00730, CBI38_05335, CBI38_05360, CBI38_05390, CBI38_06130, CBI38_08390, CBI38_08885, CBI38_16330, CBI38_16475, CBI38_17750, CBI38_18780, CBI38_21155, CBI38_21470, CBI38_22380, CBI38_25155, CBI38_26875, CBI38_26905, CBI38_28085, CBI38_33420, CBI38_34480, CBI38_34825; long-chain-acyl-CoA dehydrogenase: CBI38_01660, CBI38_02360, CBI38_17375, CBI38_26695, CBI38_34390.
18. trans-Oct-2-enoyl-CoA <=> (S)-3-Hydroxyoctanoyl-CoA. (S)-3-Hydroxyoctanoyl-CoA <=> trans-Oct-2-enoyl-CoA + H2O (R04746, EC 4.2.1.17). Catalysed by enoyl-CoA hydratase: CBI38_01015, CBI38_02330, CBI38_18515; 3-hydroxyacyl-CoA dehydrogenase / enoyl-CoA hydratase / 3-hydroxybutyryl-CoA epimerase: CBI38_02905, CBI38_35110.
19. (S)-3-Hydroxyoctanoyl-CoA <=> 3-Oxooctanoyl-CoA. (S)-3-Hydroxyoctanoyl-CoA + NAD+ <=> 3-Oxooctanoyl-CoA + NADH + H+ (R04745, EC 1.1.1.35). Catalysed by 3-hydroxyacyl-CoA dehydrogenase / enoyl-CoA hydratase / 3-hydroxybutyryl-CoA epimerase: CBI38_02905, CBI38_35110; 3-hydroxyacyl-CoA dehydrogenase: CBI38_14905.
20. 3-Oxooctanoyl-CoA <=> Hexanoyl-CoA + Acetyl-CoA. Hexanoyl-CoA + Acetyl-CoA <=> CoA + 3-Oxooctanoyl-CoA (R04747, EC 2.3.1.16). Catalysed by acetyl-CoA acyltransferase: CBI38_00940, CBI38_01640, CBI38_04325, CBI38_04955, CBI38_05355, CBI38_17050, CBI38_23670, CBI38_26130, CBI38_26680, CBI38_28075, CBI38_30050, CBI38_34360.
21. Hexanoyl-CoA => trans-Hex-2-enoyl-CoA. Hexanoyl-CoA + FAD <=> trans-Hex-2-enoyl-CoA + FADH2 (R04751, EC 1.3.3.6, 1.3.8.7, 1.3.8.8). Catalysed by acyl-CoA oxidase: CBI38_07880; acyl-CoA dehydrogenase: CBI38_00730, CBI38_05335, CBI38_05360, CBI38_05390, CBI38_06130, CBI38_08390, CBI38_08885, CBI38_16330, CBI38_16475, CBI38_17750, CBI38_18780, CBI38_21155, CBI38_21470, CBI38_22380, CBI38_25155, CBI38_26875, CBI38_26905, CBI38_28085, CBI38_33420, CBI38_34480, CBI38_34825; long-chain-acyl-CoA dehydrogenase: CBI38_01660, CBI38_02360, CBI38_17375, CBI38_26695, CBI38_34390.
22. trans-Hex-2-enoyl-CoA <=> (S)-Hydroxyhexanoyl-CoA. (S)-Hydroxyhexanoyl-CoA <=> trans-Hex-2-enoyl-CoA + H2O (R04749, EC 4.2.1.17). Catalysed by enoyl-CoA hydratase: CBI38_01015, CBI38_02330, CBI38_18515; 3-hydroxyacyl-CoA dehydrogenase / enoyl-CoA hydratase / 3-hydroxybutyryl-CoA epimerase: CBI38_02905, CBI38_35110.
23. (S)-Hydroxyhexanoyl-CoA <=> 3-Oxohexanoyl-CoA. (S)-Hydroxyhexanoyl-CoA + NAD+ <=> 3-Oxohexanoyl-CoA + NADH + H+ (R04748, EC 1.1.1.35). Catalysed by 3-hydroxyacyl-CoA dehydrogenase / enoyl-CoA hydratase / 3-hydroxybutyryl-CoA epimerase: CBI38_02905, CBI38_35110; 3-hydroxyacyl-CoA dehydrogenase: CBI38_14905.
24. 3-Oxohexanoyl-CoA <=> Butanoyl-CoA + Acetyl-CoA. Acetyl-CoA + Butanoyl-CoA <=> CoA + 3-Oxohexanoyl-CoA (R01177, EC 2.3.1.16, 2.3.1.9). Catalysed by acetyl-CoA C-acetyltransferase: CBI38_02900, CBI38_04975, CBI38_05245, CBI38_05505, CBI38_06155, CBI38_08880, CBI38_10710, CBI38_11170, CBI38_14920, CBI38_15415, CBI38_16345, CBI38_20275, CBI38_22110, CBI38_22475, CBI38_22640, CBI38_25315, CBI38_25840, CBI38_26440, CBI38_26655, CBI38_27565, CBI38_29770, CBI38_33275, CBI38_34365, CBI38_34530, CBI38_35105; acetyl-CoA acyltransferase: CBI38_00940, CBI38_01640, CBI38_04325, CBI38_04955, CBI38_05355, CBI38_17050, CBI38_23670, CBI38_26130, CBI38_26680, CBI38_28075, CBI38_30050, CBI38_34360.
25. Butanoyl-CoA => Crotonoyl-CoA. Butanoyl-CoA + FAD <=> FADH2 + Crotonoyl-CoA (R01175, EC 1.3.3.6, 1.3.8.7). Catalysed by acyl-CoA oxidase: CBI38_07880; acyl-CoA dehydrogenase: CBI38_00730, CBI38_05335, CBI38_05360, CBI38_05390, CBI38_06130, CBI38_08390, CBI38_08885, CBI38_16330, CBI38_16475, CBI38_17750, CBI38_18780, CBI38_21155, CBI38_21470, CBI38_22380, CBI38_25155, CBI38_26875, CBI38_26905, CBI38_28085, CBI38_33420, CBI38_34480, CBI38_34825.
26. Crotonoyl-CoA <=> (S)-3-Hydroxybutanoyl-CoA. (S)-3-Hydroxybutanoyl-CoA <=> Crotonoyl-CoA + H2O (R03026, EC 4.2.1.17). Catalysed by enoyl-CoA hydratase: CBI38_01015, CBI38_02330, CBI38_18515; 3-hydroxyacyl-CoA dehydrogenase / enoyl-CoA hydratase / 3-hydroxybutyryl-CoA epimerase: CBI38_02905, CBI38_35110.
27. (S)-3-Hydroxybutanoyl-CoA <=> Acetoacetyl-CoA. (S)-3-Hydroxybutanoyl-CoA + NAD+ <=> Acetoacetyl-CoA + NADH + H+ (R01975, EC 1.1.1.35). Catalysed by 3-hydroxyacyl-CoA dehydrogenase / enoyl-CoA hydratase / 3-hydroxybutyryl-CoA epimerase: CBI38_02905, CBI38_35110; 3-hydroxyacyl-CoA dehydrogenase: CBI38_14905.
28. Acetoacetyl-CoA <=> Acetyl-CoA. 2 Acetyl-CoA <=> CoA + Acetoacetyl-CoA (R00238, EC 2.3.1.16, 2.3.1.9). Catalysed by acetyl-CoA C-acetyltransferase: CBI38_02900, CBI38_04975, CBI38_05245, CBI38_05505, CBI38_06155, CBI38_08880, CBI38_10710, CBI38_11170, CBI38_14920, CBI38_15415, CBI38_16345, CBI38_20275, CBI38_22110, CBI38_22475, CBI38_22640, CBI38_25315, CBI38_25840, CBI38_26440, CBI38_26655, CBI38_27565, CBI38_29770, CBI38_33275, CBI38_34365, CBI38_34530, CBI38_35105; acetyl-CoA acyltransferase: CBI38_00940, CBI38_01640, CBI38_04325, CBI38_04955, CBI38_05355, CBI38_17050, CBI38_23670, CBI38_26130, CBI38_26680, CBI38_28075, CBI38_30050, CBI38_34360.

[Further reactions]
- Hexadecanoic acid <=> Palmitoyl-CoA. ATP + Hexadecanoic acid + CoA <=> AMP + Palmitoyl-CoA + Diphosphate (R01280, EC 6.2.1.3). Catalysed by long-chain-fatty-acid---CoA ligase: CBI38_00415, CBI38_00685, CBI38_00860, CBI38_08550, CBI38_10465, CBI38_10500, CBI38_12280, CBI38_14245, CBI38_20590, CBI38_24740, CBI38_25735, CBI38_26670, CBI38_27815, CBI38_28235, CBI38_32645.
- (S)-3-Hydroxybutanoyl-CoA <=> (R)-3-Hydroxybutanoyl-CoA (R03276, EC 5.1.2.3). Catalysed by 3-hydroxyacyl-CoA dehydrogenase / enoyl-CoA hydratase / 3-hydroxybutyryl-CoA epimerase: CBI38_02905, CBI38_35110.
- Glutaryl-CoA => Crotonoyl-CoA. Glutaryl-CoA + FAD <=> FADH2 + Crotonoyl-CoA + CO2 (R02487, EC 1.3.8.6). Catalysed by glutaryl-CoA dehydrogenase: CBI38_26725.
- Primary alcohol <=> Aldehyde. Primary alcohol + NAD+ <=> Aldehyde + NADH + H+ (R00623, EC 1.1.1.1). Catalysed by alcohol dehydrogenase: CBI38_25905; S-(hydroxymethyl)glutathione dehydrogenase / alcohol dehydrogenase: CBI38_11710, CBI38_11835, CBI38_24790; alcohol dehydrogenase, propanol-preferring: CBI38_00555, CBI38_01200, CBI38_07390, CBI38_21485.
- Aldehyde <=> Fatty acid. Aldehyde + NAD+ + H2O <=> Fatty acid + NADH + H+ (R00631, EC 1.2.1.3). Catalysed by aldehyde dehydrogenase (NAD+): CBI38_01050, CBI38_04880, CBI38_05425, CBI38_05490, CBI38_05600, CBI38_09085, CBI38_16315, CBI38_16405, CBI38_16550, CBI38_16585, CBI38_25405, CBI38_25695, CBI38_26420, CBI38_28160, CBI38_32210, CBI38_37030.
- Fatty acid => omega-Hydroxy fatty acid. Fatty acid + Oxygen + 2 Reduced rubredoxin + 2 H+ <=> omega-Hydroxy fatty acid + 2 Oxidized rubredoxin + H2O (R01347, EC 1.14.15.3). Catalysed by alkane 1-monooxygenase: CBI38_19160.
- Oxidized rubredoxin => Reduced rubredoxin. 2 Reduced rubredoxin + NAD+ + H+ <=> 2 Oxidized rubredoxin + NADH (R02000, EC 1.18.1.3). Catalysed by 3-phenylpropionate/trans-cinnamate dioxygenase ferredoxin reductase component: CBI38_08695, CBI38_11040, CBI38_21755, CBI38_22425, CBI38_22740, CBI38_22905, CBI38_28150, CBI38_30940, CBI38_31495, CBI38_31580, CBI38_32220, CBI38_34510, CBI38_37140.
- Reduced rubredoxin + Alkane => Primary alcohol + Oxidized rubredoxin. Alkane + 2 Reduced rubredoxin + Oxygen + 2 H+ <=> 2 Oxidized rubredoxin + Primary alcohol + H2O (R02281, EC 1.14.15.3). Catalysed by alkane 1-monooxygenase: CBI38_19160.

[Compounds on the reference map, across all species]
CoA; Acetyl-CoA; Aldehyde; Butanoyl-CoA; Palmitoyl-CoA; Fatty acid; Primary alcohol; Acyl-carrier protein; Hexadecanoic acid; Acetoacetyl-CoA; Reduced rubredoxin; Oxidized rubredoxin; Glutarate; Hexadecanal; Glutaryl-CoA; Long-chain fatty acid; 1-Hexadecanol; Crotonoyl-CoA; (S)-3-Hydroxybutanoyl-CoA; Alkane; Lauroyl-CoA; Octanoyl-CoA; Tetradecanoyl-CoA; L-Palmitoylcarnitine; 2-trans-Dodecenoyl-CoA; omega-Hydroxy fatty acid; (R)-3-Hydroxybutanoyl-CoA; alpha-Hydroxy fatty acid; (S)-3-Hydroxyhexadecanoyl-CoA; 3-Oxopalmitoyl-CoA; (S)-3-Hydroxytetradecanoyl-CoA; 3-Oxotetradecanoyl-CoA; (S)-3-Hydroxydodecanoyl-CoA; 3-Oxododecanoyl-CoA; (S)-Hydroxydecanoyl-CoA; 3-Oxodecanoyl-CoA; (S)-3-Hydroxyoctanoyl-CoA; 3-Oxooctanoyl-CoA; (S)-Hydroxyhexanoyl-CoA; 3-Oxohexanoyl-CoA; Hexanoyl-CoA; trans-Hex-2-enoyl-CoA; trans-Hexadec-2-enoyl-CoA; trans-Tetradec-2-enoyl-CoA; Decanoyl-CoA; trans-Dec-2-enoyl-CoA; trans-Oct-2-enoyl-CoA; trans,cis-Lauro-2,6-dienoyl-CoA; cis,cis-3,6-Dodecadienoyl-CoA; Long-chain acyl-[acyl-carrier protein]

[Modules complete in this genome]
- beta-Oxidation, acyl-CoA synthesis (M00086)
- beta-Oxidation (M00087)

[Related pathways]
- Citrate cycle (TCA cycle); Fatty acid biosynthesis; Glycerolipid metabolism; Glyoxylate and dicarboxylate metabolism; Butanoate metabolism
